Cell wall biosynthesis in Roseburia faecis ERR2230155
Subsystem of AGORA2 Roseburia faecis ERR2230155, a genome-scale metabolic model of Roseburia faecis ERR2230155, version 2.01. It holds 29 reactions and 20 genes.

1. CDP-glycerol polyglycerophosphate glycerophosphotransferase
   N-Acetyl-beta-D-mannosaminyl-1,4-N-acetyl-D- glucosaminyldiphosphoundecaprenol + 45 CDPglycerol <=> 45 CMP + 45 H+ + Prenol-45n teichoic acid  (cytosol)

2. D-alanine-polyphosphoribitol ligase
   45 D-alanine + 45 ATP + Prenol-45n teichoic acid => 45 AMP + 45 H2O + 45 Diphosphate + Prenol-45n teichoic acid-alanine substituted  (cytosol)

3. Teichoic acid D-alanine substituted export
   Peptidoglycan polymer (n-1 subunits) + Prenol-45n teichoic acid-alanine substituted <=> glycerol teichoic acid (n=45), linked, D-ala substituted + Undecaprenyl phosphate  (cytosol)
   Genes: unknown gene and (ERR2230155.contigs.RAST.CDS.2576 or ERR2230155.contigs.RAST.CDS.417)

4. UDP-N-acetylglucosamine:undecaprenylphosphate N-acetylglucosamine -1-phosphate transferase, EC 2.7.8.33
   UDP-N-acetyl-alpha-D-glucosamine(2-) + Undecaprenyl phosphate => UMP + Undecaprenyl diphospho N-acetyl-glucosamine  (cytosol)

5. Minor teichoic acid synthesis (n=30)
   H2O + 30 UDP-N-acetyl-D-galactosamine(2-) + 30 UDPglucose <=> minor teichoic acid (acetylgalactosamine glucose phosphate, n=30) + 30 UDP + 30 UMP  (cytosol)

6. phospho-N-acetylmuramoyl-pentapeptide-transferase (gamma-glutamate), EC 2.7.8.13
   UDP-N-acetylmuramoyl-L-alanyl-gamma-D-glutamyl-L-lysyl-D-alanyl-D-alanine + Undecaprenyl phosphate => Undecaprenyl-diphospho-N-acetylmuramoyl-L-alanyl-gamma-D-glutamyl-L-lysyl-D-alanyl-D-alanine + UMP  (cytosol)
   Genes: ERR2230155.contigs.RAST.CDS.2847

7. UDP-N-acetylglucosamine-N-acetylmuramyl-(pentapeptide)pyrophosphoryl-undecaprenol N-acetylglucosamine transferase, EC 2.4.1.227
   Undecaprenyl-diphospho-N-acetylmuramoyl-L-alanyl-gamma-D-glutamyl-L-lysyl-D-alanyl-D-alanine + UDP-N-acetyl-alpha-D-glucosamine(2-) => H+ + Undecaprenyl-diphospho-N-acetylmuramoyl-(N-acetylglucosamine)-L-alanyl-gamma-D-glutamyl-L-lysyl-D-alanyl-D-alanine + UDP  (cytosol)
   Genes: ERR2230155.contigs.RAST.CDS.1049

8. glutamine synthetase (uaaGgla), EC 6.3.1.2
   ATP + Ammonium + Undecaprenyl-diphospho-N-acetylmuramoyl-(N-acetylglucosamine)-L-alanyl-gamma-D-glutamyl-L-lysyl-D-alanyl-D-alanine => ADP + H+ + phosphate + Undecaprenyl-diphospho-N-acetylmuramoyl-(N-acetylglucosamine)-L-alanyl-D-isoglutaminyl-L-lysyl-D-alanyl-D-alanine  (cytosol)
   Genes: ERR2230155.contigs.RAST.CDS.2482

9. phospho-N-acetylmuramoyl-pentapeptide-transferase (meso-2,6-diaminopimelate), EC 2.7.8.13
   Undecaprenyl phosphate + UDP-N-acetylmuramoyl-L-alanyl-D-glutamyl-meso-2,6-diaminopimeloyl-D-alanyl-D-alanine => Undecaprenyl-diphospho-N-acetylmuramoyl-L-alanyl-D-glutamyl-meso-2,6-diaminopimeloyl-D-alanyl-D-alanine + UMP  (cytosol)
   Genes: ERR2230155.contigs.RAST.CDS.2847

10. UDP-N-acetylglucosamine-N-acetylmuramyl-(pentapeptide)pyrophosphoryl-undecaprenol N-acetylglucosamine transferase, EC 2.4.1.227
   UDP-N-acetyl-alpha-D-glucosamine(2-) + Undecaprenyl-diphospho-N-acetylmuramoyl-L-alanyl-D-glutamyl-meso-2,6-diaminopimeloyl-D-alanyl-D-alanine => H+ + Undecaprenyl-diphospho-N-acetylmuramoyl-(N-acetylglucosamine)-L-ala-D-glu-meso-2,6-diaminopimeloyl-D-ala-D-ala + UDP  (cytosol)
   Genes: ERR2230155.contigs.RAST.CDS.1049

11. glutamine synthetase (uaagmda), EC 6.3.1.2
   ATP + Ammonium + Undecaprenyl-diphospho-N-acetylmuramoyl-(N-acetylglucosamine)-L-ala-D-glu-meso-2,6-diaminopimeloyl-D-ala-D-ala => ADP + H+ + phosphate + Undecaprenyl-diphospho-N-acetylmuramoyl-(N-acetylglucosamine)-L-alanyl-D-glutaminyl-meso-2,6-diaminopimeloyl-D-alanyl-D-alanine  (cytosol)
   Genes: ERR2230155.contigs.RAST.CDS.2482

12. Peptidoglycan subunit synthesis
   Peptidoglycan polymer (n-1 subunits) + H+ + Undecaprenyl-diphospho-N-acetylmuramoyl-(N-acetylglucosamine)-L-ala-D-glu-meso-2,6-diaminopimeloyl-D-ala-D-ala => Peptidoglycan polymer (n subunits) + CO2 + Undecaprenyl diphosphate  (cytosol)
   Genes: ERR2230155.contigs.RAST.CDS.2668 or ERR2230155.contigs.RAST.CDS.2608

13. undecaprenyl-diphosphatase, EC 3.6.1.27
   H2O + Undecaprenyl diphosphate => H+ + phosphate + Undecaprenyl phosphate  (cytosol)
   Genes: ERR2230155.contigs.RAST.CDS.2244

14. Teichoic acid glucose substituted export
   Peptidoglycan polymer (n-1 subunits) + Prenol-45n teichoic acid-glucose substituted <=> glycerol teichoic acid (n=45), linked, glucose substituted + Undecaprenyl phosphate  (cytosol)
   Genes: (ERR2230155.contigs.RAST.CDS.417 or ERR2230155.contigs.RAST.CDS.2576) and unknown gene

15. Teichoic acid unsubstituted export
   Peptidoglycan polymer (n-1 subunits) + Prenol-45n teichoic acid <=> glycerol teichoic acid (n=45), linked, unsubstituted + Undecaprenyl phosphate  (cytosol)
   Genes: unknown gene and (ERR2230155.contigs.RAST.CDS.2576 or ERR2230155.contigs.RAST.CDS.417)

16. Polyglycerol-phosphate alpha-glucosyltransferase
   Prenol-45n teichoic acid + 45 UDPglucose <=> 45 H+ + Prenol-45n teichoic acid-glucose substituted + 45 UDP  (cytosol)

17. glucosamine-1-phosphate N-acetyltransferase, EC 2.3.1.157
   Acetyl-CoA + D-Glucosamine 1-phosphate => N-Acetyl-D-glucosamine 1-phosphate + CoA + H+  (cytosol)
   Genes: ERR2230155.contigs.RAST.CDS.3258 and unknown gene

18. glutamine synthetase (uaaAgld), EC 6.3.1.2
   ATP + Ammonium + Undecaprenyl-diphospho-N-acetylmuramoyl-(N-acetylglucosamine)-L-alanyl-D-glutamyl-L-lysyl-D-alanyl-D-alanine => ADP + H+ + phosphate + Undecaprenyl-diphospho-N-acetylmuramoyl-(N-acetylglucosamine)-L-alanyl-D-glutaminyl-L-lysyl-D-alanyl-D-alanine  (cytosol)
   Genes: ERR2230155.contigs.RAST.CDS.2482

19. Hexadecanoyl(palmitoyl)-glycerol-3-phosphate O-acyltransferase
   Glycerol 3-phosphate + fa6coa,Iso-C16:0 CoA Isohexadecanoyl-CoA <=> 1-hexadecanoyl-sn-glycerol 3-phosphate + CoA  (cytosol)
   Genes: ERR2230155.contigs.RAST.CDS.2287 and ERR2230155.contigs.RAST.CDS.2263

20. phosphoglucosamine mutase, EC 5.4.2.10
   D-Glucosamine 1-phosphate <=> D-Glucosamine 6-phosphate  (cytosol)
   Genes: ERR2230155.contigs.RAST.CDS.2582 or ERR2230155.contigs.RAST.CDS.423 or ERR2230155.contigs.RAST.CDS.1701

21. Stearoyl-glycerol-3-phosphate O-acyltransferase
   Glycerol 3-phosphate + Stearoyl-CoA (n-C18:0CoA) => 1-octadecanoyl-sn-glycerol 3-phosphate + CoA  (cytosol)
   Genes: ERR2230155.contigs.RAST.CDS.2263 and ERR2230155.contigs.RAST.CDS.2287

22. Tetradecanoyl-CoA(myristoyl)-glycerol-3-phosphate O-acyltransferase
   Glycerol 3-phosphate + Tetradecanoyl-CoA (n-C14:0CoA) <=> 1-tetradecanoyl-sn-glycerol 3-phosphate + CoA  (cytosol)
   Genes: ERR2230155.contigs.RAST.CDS.2287 and ERR2230155.contigs.RAST.CDS.2263

23. DTDP-4-Dehydrorhamnose 3, 5-Epimerase, EC 5.1.3.13
   dTDP-4-dehydro-6-deoxy-alpha-D-glucose(2-) => dTDP-4-dehydro-6-deoxy-L-mannose(2-)  (cytosol)
   Genes: ERR2230155.contigs.RAST.CDS.967

24. UDP-N-acetylenolpyruvoylglucosamine reductase, EC 1.1.1.158
   H+ + NADPH + UDP-N-acetyl-3-O-(1-carboxyvinyl)-D-glucosamine => NADP+ + UDP-N-acetylmuramate  (cytosol)
   Genes: ERR2230155.contigs.RAST.CDS.2616

25. UDP-N-acetylmuramoyl-L-alanine synthetase, EC 6.3.2.8
   L-alanine + ATP + UDP-N-acetylmuramate => ADP + H+ + phosphate + UDP-N-acetylmuramoyl-L-alanine  (cytosol)
   Genes: ERR2230155.contigs.RAST.CDS.1631

26. UDP-N-acetylmuramoyl-L-alanyl-D-glutamate synthetase, EC 6.3.2.9
   ATP + D-Glutamate + UDP-N-acetylmuramoyl-L-alanine => ADP + H+ + phosphate + UDP-N-acetylmuramoyl-L-alanyl-D-glutamate  (cytosol)
   Genes: ERR2230155.contigs.RAST.CDS.2170

27. UDP-N-acetylmuramoyl-L-alanyl-D-glutamyl-meso-2,6-diaminopimelate synthetase, EC 6.3.2.13
   meso-2,6-Diaminoheptanedioate + ATP + UDP-N-acetylmuramoyl-L-alanyl-D-glutamate => ADP + H+ + phosphate + UDP-N-acetylmuramoyl-L-alanyl-D-gamma-glutamyl-meso-2,6-diaminopimelate  (cytosol)
   Genes: ERR2230155.contigs.RAST.CDS.2218

28. UDP-N-acetylmuramoyl-L-alanyl-D-glutamyl-meso-2,6-diaminopimeloyl-D-alanyl-D-alanine synthetase, EC 6.3.2.15
   D-Alanyl-D-alanine + ATP + UDP-N-acetylmuramoyl-L-alanyl-D-gamma-glutamyl-meso-2,6-diaminopimelate => ADP + H+ + phosphate + UDP-N-acetylmuramoyl-L-alanyl-D-glutamyl-meso-2,6-diaminopimeloyl-D-alanyl-D-alanine  (cytosol)

29. Undecaprenyl diphosphate synthase, EC 2.5.1.31
   Farnesyl diphosphate + 8 Isopentenyl diphosphate => 8 Diphosphate + Undecaprenyl diphosphate  (cytosol)
   Genes: ERR2230155.contigs.RAST.CDS.2075